Organism: Nocardioides luteus. Proteins placed by automatic annotation (unreviewed entries).

Sub-pathway: 2-oxobutanoate from L-threonine
Step 1 of 1: threonine ammonia-lyase (EC 4.3.1.19). Genes: ilvA (UG56_008540, A0A1J4N6G6), UG56_004375 (A0A1J4N8Z8)
  L-threonine = 2-oxobutanoate + NH4(+) [RHEA:22108]

Sub-pathway: 2-oxobutanoate from pyruvate
Step 1 of 3: (R)-citramalate synthase (EC 2.3.3.21). Genes: UG56_003210 (A0A1J4NA96)
  pyruvate + acetyl-CoA + H2O = (3R)-citramalate + CoA + H(+) [RHEA:19045]

Sub-pathway: L-isoleucine from 2-oxobutanoate
Step 1 of 4: acetolactate synthase (EC 2.2.1.6). Genes: UG56_013870 (A0A1J4N3F9), UG56_013865 (A0A1J4N3G7)
  2 pyruvate + H(+) = (2S)-2-acetolactate + CO2 [RHEA:25249]
Step 2 of 4: ketol-acid reductoisomerase (NADP(+)) (EC 1.1.1.86); ketol-acid reductoisomerase [NAD(P)(+)] (EC 1.1.1.383). Genes: ilvC (UG56_013860, A0A1J4N3I4)
  (2R)-2,3-dihydroxy-3-methylbutanoate + NADP(+) = (2S)-2-acetolactate + NADPH + H(+) [RHEA:22068]
  (2R,3R)-2,3-dihydroxy-3-methylpentanoate + NADP(+) = (S)-2-ethyl-2-hydroxy-3-oxobutanoate + NADPH + H(+) [RHEA:13493]
Step 3 of 4: dihydroxy-acid dehydratase (EC 4.2.1.9). Genes: ilvD (UG56_013915, A0A1J4N3H0)
  (2R)-2,3-dihydroxy-3-methylbutanoate = 3-methyl-2-oxobutanoate + H2O [RHEA:24809]
  (2R,3R)-2,3-dihydroxy-3-methylpentanoate = (S)-3-methyl-2-oxopentanoate + H2O [RHEA:27694]
Step 3 of 4: dihydroxy-acid dehydratase (EC 4.2.1.9). Genes: ilvD (UG56_014475, A0A1J4N635)
  (2R,3R)-2,3-dihydroxy-3-methylpentanoate = (S)-3-methyl-2-oxopentanoate + H2O [RHEA:27694]
  (2R)-2,3-dihydroxy-3-methylbutanoate = 3-methyl-2-oxobutanoate + H2O [RHEA:24809]
Step 4 of 4: branched-chain-amino-acid transaminase (EC 2.6.1.42). Genes: UG56_013815 (A0A1J4N3J7)
  L-isoleucine + 2-oxoglutarate = (S)-3-methyl-2-oxopentanoate + L-glutamate [RHEA:24801]
  L-valine + 2-oxoglutarate = 3-methyl-2-oxobutanoate + L-glutamate [RHEA:24813]
  L-leucine + 2-oxoglutarate = 4-methyl-2-oxopentanoate + L-glutamate [RHEA:18321]

Pathway: L-isoleucine biosynthesis (amino-acid biosynthesis) in Nocardioides luteus.
